# Pyruvate metabolism - Candidatus Phytoplasma mali
KEGG pathway pml00620
Organism: Candidatus Phytoplasma mali (Prokaryotes > Bacteria > Mycoplasmatota > Phytoplasma)
Derived from the reference map by orthology, which does not show that the pathway is active here.
Only part of this genome's gene assignments is listed here.
Class: Metabolism > Carbohydrate metabolism

Pyruvate oxidation, pyruvate => acetyl-CoA (module M00307, complete in this genome)
1) Pyruvate + Thiamin diphosphate => 2-(alpha-Hydroxyethyl)thiamine diphosphate. Pyruvate + Thiamin diphosphate <=> 2-(alpha-Hydroxyethyl)thiamine diphosphate + CO2 (R00014, EC 1.2.4.1). Catalysed by pyruvate dehydrogenase E1 component subunit alpha: acoA (ATP_00156); pyruvate dehydrogenase E1 component subunit beta: acoB (ATP_00155).
2) 2-(alpha-Hydroxyethyl)thiamine diphosphate + Enzyme N6-(lipoyl)lysine <=> [Dihydrolipoyllysine-residue acetyltransferase] S-acetyldihydrolipoyllysine + Thiamin diphosphate (R03270, EC 1.2.4.1). Catalysed by pyruvate dehydrogenase E1 component subunit alpha: acoA; pyruvate dehydrogenase E1 component subunit beta: acoB.
3) [Dihydrolipoyllysine-residue acetyltransferase] S-acetyldihydrolipoyllysine <=> Acetyl-CoA + Enzyme N6-(dihydrolipoyl)lysine. Acetyl-CoA + Enzyme N6-(dihydrolipoyl)lysine <=> CoA + [Dihydrolipoyllysine-residue acetyltransferase] S-acetyldihydrolipoyllysine (R02569, EC 2.3.1.12). Catalysed by pyruvate dehydrogenase E2 component (dihydrolipoyllysine-residue acetyltransferase): aceF (ATP_00154).
* Alternative to steps 1-3: Pyruvate => Acetyl-CoA. Pyruvate + CoA + NAD+ <=> Acetyl-CoA + CO2 + NADH + H+ (R00209, EC 1.2.1.104). Catalysed by pyruvate dehydrogenase E1 component subunit alpha: acoA; pyruvate dehydrogenase E1 component subunit beta: acoB; dihydrolipoyl dehydrogenase: lpd (ATP_00153); pyruvate dehydrogenase E2 component (dihydrolipoyllysine-residue acetyltransferase): aceF.
4) Enzyme N6-(dihydrolipoyl)lysine <=> Enzyme N6-(lipoyl)lysine. Enzyme N6-(dihydrolipoyl)lysine + NAD+ <=> Enzyme N6-(lipoyl)lysine + NADH + H+ (R07618, EC 1.8.1.4). Catalysed by dihydrolipoyl dehydrogenase: lpd.

Phosphate acetyltransferase-acetate kinase pathway, acetyl-CoA => acetate (module M00579, complete in this genome)
1) Acetyl-CoA <=> Acetyl phosphate. Acetyl-CoA + Orthophosphate <=> CoA + Acetyl phosphate (R00230, EC 2.3.1.8). Catalysed by putative phosphotransacetylase: pduL (ATP_00224).
2) Acetyl phosphate <=> Acetate. ATP + Acetate <=> ADP + Acetyl phosphate (R00315, EC 2.7.2.1). Catalysed by acetate kinase: ackA (ATP_00319).

Further reactions
* (S)-Malate <=> Pyruvate. (S)-Malate + NAD+ <=> Pyruvate + CO2 + NADH + H+ (R00214, EC 1.1.1.38). Catalysed by malate dehydrogenase (oxaloacetate-decarboxylating): sfcA (ATP_00450).

Modules complete in this genome
* Phosphate acetyltransferase-acetate kinase pathway, acetyl-CoA => acetate (M00579)
* Pyruvate oxidation, pyruvate => acetyl-CoA (M00307)
